IMP biosynthesis via salvage pathway in Olivibacter domesticus

Class: Purine metabolism. Proteins placed by automatic annotation (unreviewed entries).

Sub-pathway: IMP from hypoxanthine
Step 1 of 1: hypoxanthine phosphoribosyltransferase (EC 2.4.2.8). Genes: SAMN05661044_03020 (A0A1H7S0I7)
  GMP + diphosphate = guanine + 5-phospho-alpha-D-ribose 1-diphosphate [RHEA:25424]
  IMP + diphosphate = hypoxanthine + 5-phospho-alpha-D-ribose 1-diphosphate [RHEA:17973]
